Protein homeostasis > ubiquitin-proteasome system > N-degron pathways > Arg/N-degron pathway > N-terminal modification > Nt-glutamine amidase (NTAQ)
Oropetium thomaeum, MapMan bin assignment (PLAZA 5.0)

Identifier: 19.2.1.2.1.3
Parent bin: Protein homeostasis > ubiquitin-proteasome system > N-degron pathways > Arg/N-degron pathway > N-terminal modification

Genes assigned to this bin (1):
- Ot_Chr5_g05219
